Organism: Solanum lycopersicum
Source: MapMan bin assignment (MapMan store resource 539)

Genes assigned to this bin (2):
- LOC101265135 (uncharacterized LOC101265135)
- LOC101265544 (uncharacterized LOC101265544)

MapMan bin: RNA biosynthesis > transcriptional regulation > transcription factor (DPB3)
Identifier: 15.5.47
Parent bin: RNA biosynthesis > transcriptional regulation
